RNA biosynthesis > RNA polymerase II-dependent transcription > transcription initiation > TFIIa basal transcription factor heterodimer > large subunit
Oryza sativa ssp. japonica, MapMan bin assignment (PLAZA 5.0)

Identifier: 15.3.3.1.1
Parent bin: RNA biosynthesis > RNA polymerase II-dependent transcription > transcription initiation > TFIIa basal transcription factor heterodimer

Genes assigned to this bin (1):
- LOC4338303 (uncharacterized LOC4338303)
